One subsystem of Path2Models BMID000000140487, a genome-scale metabolic model of Chlamydomonas reinhardtii: 12 reactions and 13 genes.
The model assigns no subsystems; reactions are grouped by the KEGG pathway of their KEGG reaction, so a group may be only a fragment of its pathway. Arrows are two-way because the pipeline did not curate directions.

1. Hydrogen selenide:NADP+ oxidoreductase, EC 1.8.1.2, 1.8.1.9
   2 H(+) + 3 H2O + 3 NADP(+) + hydrogen selenide ⇌ 5 H(+) + selenous acid + 3 NADPH  (intracellular)
   Genes: CHLRE_07g355600v5 or CHLRE_08g368400v5 or CHLRE_01g054150v5

2. L-seryl-tRNA(Sec) kinase, EC 2.7.1.164
   ATP + L-seryl-tRNA(Sec) ⇌ O-Phosphoseryl-tRNA(Sec) + ADP  (intracellular)
   Genes: CHLRE_06g296000v5

3. selenophosphate:O-phospho-L-seryl-tRNA(Sec) selenium transferase, EC 2.9.1.2
   selenophosphate + H2O + O-Phosphoseryl-tRNA(Sec) ⇌ 2 phosphate + L-selenocysteinyl-tRNA(Sec)  (intracellular)
   Genes: CHLRE_12g547750v5

4. L-selenocysteine selenide-lyase (L-alanine-forming), EC 4.4.1.16
   H(+) + L-alanine zwitterion + an oxidized electron acceptor + hydrogen selenide ⇌ AH2 + L-selenocysteine zwitterion  (intracellular)
   Genes: CHLRE_12g525650v5

5. O-phosphorylhomoserine:selenocysteine Se-(3-amino-3-carboxypropyl)transferase, EC 2.5.1.-, 2.5.1.48
   H(+) + O-phosphonato-L-homoserine(2-) + L-selenocysteine zwitterion ⇌ H(+) + L-selenocystathionine + phosphate  (intracellular)
   Genes: CHLRE_03g144627v5

6. O4-succinyl-L-homoserine:L-selenocysteine Se-(3-amino-3-carboxypropyl)transferase, EC 2.5.1.48
   H(+) + L-selenocystathionine + succinate(2-) ⇌ L-selenocysteine zwitterion + O-succinyl-L-homoserinate(1-)  (intracellular)
   Genes: CHLRE_03g144627v5

7. Selenocystathionine L-homocysteine-lyase (deaminating), EC 4.4.1.8
   2 H(+) + NH4(+) + pyruvate + selenohomocysteine ⇌ 2 H(+) + L-selenocystathionine + H2O  (intracellular)
   Genes: CHLRE_16g669550v5

8. ATP:selenate adenylyltransferase, EC 2.7.7.4
   2 H(+) + selenic acid + ATP ⇌ 2 H(+) + diphosphate(3-) + adenosine 5'-phosphoselenate  (intracellular)
   Genes: CHLRE_02g107450v5 or CHLRE_03g203850v5

9. Selenomethionine:tRNAMet ligase (AMP-forming), EC 6.1.1.10
   diphosphate(3-) + AMP + Sem-tRNA(Met) ⇌ L-selenomethionine + ATP + tRNA(Met)  (intracellular)
   Genes: CHLRE_12g487100v5 or CHLRE_02g087950v5

10. 5-methyltetrahydropteroyltri-L-glutamate:L-selenohomocysteine Se-methyltransferase, EC 2.1.1.13, 2.1.1.14
   5 H(+) + L-selenomethionine + tetrahydropteroyltri-L-glutamate(4-) ⇌ 5 H(+) + selenohomocysteine + 5-methyltetrahydropteroyltri-L-glutamate(4-)  (intracellular)
   Genes: CHLRE_06g250902v5

11. Se-methyl-L-selenocysteine methaneselenol-lyase (deaminating; pyruvate-forming), EC 4.4.1.16
   H2O + Se-methyl-L-selenocysteine zwitterion ⇌ NH4(+) + pyruvate + methylselenol  (intracellular)
   Genes: CHLRE_12g525650v5

12. methaneselenol:NADP+ oxidoreductase, EC 1.8.1.9
   2 H2O + 2 NADP(+) + methylselenol ⇌ 2 H(+) + Methylselenic acid + 2 NADPH  (intracellular)
   Genes: CHLRE_07g355600v5 or CHLRE_08g368400v5 or CHLRE_01g054150v5

Genes: CHLRE_07g355600v5, CHLRE_08g368400v5, CHLRE_01g054150v5, CHLRE_12g487100v5, CHLRE_02g087950v5, CHLRE_06g296000v5, CHLRE_12g547750v5, CHLRE_03g144627v5, CHLRE_12g525650v5, CHLRE_02g107450v5, CHLRE_03g203850v5, CHLRE_16g669550v5, CHLRE_06g250902v5

Subsystem: Selenocompound metabolism